Organism: Medicago truncatula
Source: MapMan bin assignment (PLAZA 5.0)

Genes assigned to this bin (18):
Medtr7g034380, Medtr6g055570, Medtr8g079900, Medtr1g048110, Medtr8g006680, Medtr1g007030, Medtr7g075890, Medtr2g042640, Medtr3g010080, Medtr6g055410, Medtr7g104200, Medtr8g033150, Medtr8g005300, Medtr8g042670, Medtr8g005710, Medtr8g005640, Medtr1g006990, Medtr2g044630

MapMan bin: Protein homeostasis > proteolysis > serine-type peptidase activities > S8-class protease (subtilisin) families > protease (SBT4)
Identifier: 19.4.2.1.4
Parent bin: Protein homeostasis > proteolysis > serine-type peptidase activities > S8-class protease (subtilisin) families
